Target: TLK1
Organism: Homo sapiens
Evidence: text mining, prediction, high-throughput screens or automatic expansion of pathway diagrams; not curated as such by hand
Identifier: Q9UKI8
Protein name: Serine/threonine-protein kinase tousled-like 1

Text-mined or predicted regulation:
1. CDK2 (Cyclin-dependent kinase 2) acts on TLK1 [NetworKIN; PMID 17570479]
2. Transcription factors without a cited paper, each regulates transcription of TLK1: ADNP, HBP1 [ARACNe-GTEx, ReMap, DoRothEA confidence C]; AHR, ARID3A, ATF7, CEBPB, CEBPG, CREB1, FOSL1, FOXP1, GATA1, GATA6, GTF2B, HINFP, HMBOX1, HMGN3, HOXB13, IKZF1, JUNB, JUND, KMT2A, LYL1, MAFF, MAFG, MAFK, MEIS2, MYBL2, NANOG, NFATC1, NFE2, NFE2L1, NFE2L2, NFYB, ONECUT1, PBX2, PKNOX1, SETDB1, SOX6, TBP, USF1, ZEB2, ZNF175, ZNF24, ZNF318, ZNF384, ZNF740, ZNF83 [ReMap, DoRothEA confidence D]; CEBPA, GATA2, GATA3, RUNX1, SOX2, TAL1 [PAZAR, ReMap, DoRothEA confidence B]; CTCF [ENCODE-distal, PAZAR, DoRothEA confidence D]; E2F1, ETS1, FOS, HNF4A, MITF, PRDM14, TFAP2C [PAZAR, DoRothEA confidence D]; E2F6, EP300, MAX, RAD21, SMC3 [ENCODE-distal]; FOXA1 [JASPAR, PAZAR, ReMap, DoRothEA confidence B]; FOXA2 [HOCOMOCO, ReMap, DoRothEA confidence C]; FOXK2 [JASPAR, ReMap, DoRothEA confidence C]; SPI1 [ENCODE-distal, PAZAR, ReMap, DoRothEA confidence B]; STAT1 [ARACNe-GTEx, PAZAR, DoRothEA confidence D]
3. Phosphorylation at Ser159 by CDK2 [KEA; PMID 17570479]